EMBL GEMs Micromonospora peucetia DSM 43363: Mannan Metabolism
Organism: Micromonospora peucetia DSM 43363
3 reactions and 1 gene.
The model file names no subsystems; reactions are grouped by the subsystem or pathway that their identifiers have in BiGG, VMH, KEGG or MetaCyc, so a group may be only a fragment of its pathway.

1. Mannase (MANA3)
   H2O + Mannotetraose → D-Mannose + Mannotriose (beta-1,4)  (cytosol)
   Genes: WP_091621242.1

2. Mannase (MANA2)
   H2O + Mannotriose (beta-1,4) → D-Mannose + Mannobiose (beta-1,4)  (cytosol)
   Genes: WP_091621242.1

3. Mannase (MANA1)
   H2O + Mannobiose (beta-1,4) → 2 D-Mannose  (cytosol)
   Genes: WP_091621242.1